# Tyrosine metabolism - Microbacterium schleiferi
KEGG pathway msf00350
Organism: Microbacterium schleiferi (Prokaryotes > Bacteria > Actinomycetota > Microbacterium)
Genes are placed on KEGG's reference pathway by orthology. The organism may not use every step.
Class: Metabolism > Amino acid metabolism

[Reactions]
L-Tyrosine <=> 3-(4-Hydroxyphenyl)pyruvate. L-Tyrosine + 2-Oxoglutarate <=> 3-(4-Hydroxyphenyl)pyruvate + L-Glutamate (R00734, EC 2.6.1.1, 2.6.1.9). Catalysed by aspartate aminotransferase: IT882_12805; histidinol-phosphate aminotransferase: IT882_05070, IT882_15325.
2-Hydroxy-5-carboxymethylmuconate semialdehyde <=> 5-Carboxymethyl-2-hydroxymuconate. 2-Hydroxy-5-carboxymethylmuconate semialdehyde + NAD+ + H2O <=> 5-Carboxymethyl-2-hydroxymuconate + NADH + H+ (R04418, EC 1.1.1.312). Catalysed by 2-hydroxy-4-carboxymuconate semialdehyde hemiacetal dehydrogenase: IT882_15435.
3,4-Dihydroxyphenylacetaldehyde => 3,4-Dihydroxyphenylacetate. 3,4-Dihydroxyphenylacetaldehyde + NAD+ + H2O <=> 3,4-Dihydroxyphenylacetate + NADH + H+ (R03300, EC 1.2.1.39). Catalysed by phenylacetaldehyde dehydrogenase: IT882_00535.
4-Hydroxyphenylacetaldehyde <=> 4-Hydroxyphenylacetate. 4-Hydroxyphenylacetaldehyde + NAD+ + H2O <=> 4-Hydroxyphenylacetate + NADH + H+ (R02695, EC 1.2.1.39). Catalysed by phenylacetaldehyde dehydrogenase: IT882_00535.
2-Hydroxy-5-carboxymethylmuconate semialdehyde <=> 5-Carboxymethyl-2-hydroxymuconate. 2-Hydroxy-5-carboxymethylmuconate semialdehyde + NADP+ + H2O <=> 5-Carboxymethyl-2-hydroxymuconate + NADPH + H+ (R04419, EC 1.1.1.312). Catalysed by 2-hydroxy-4-carboxymuconate semialdehyde hemiacetal dehydrogenase: IT882_15435.
Succinate semialdehyde => Succinate. Succinate semialdehyde + NAD+ + H2O <=> Succinate + NADH + H+ (R00713, EC 1.2.1.16). Catalysed by succinate-semialdehyde dehydrogenase / glutarate-semialdehyde dehydrogenase: IT882_14685, IT882_15865.
Succinate semialdehyde => Succinate. Succinate semialdehyde + NADP+ + H2O <=> Succinate + NADPH + H+ (R00714, EC 1.2.1.16, 1.2.1.79). Catalysed by succinate-semialdehyde dehydrogenase / glutarate-semialdehyde dehydrogenase: IT882_14685, IT882_15865.
3,4-Dihydroxyphenylethyleneglycol <=> 3,4-Dihydroxymandelaldehyde. 3,4-Dihydroxyphenylethyleneglycol + NAD+ <=> 3,4-Dihydroxymandelaldehyde + NADH + H+ (R04880, EC 1.1.1.1). Catalysed by acetaldehyde dehydrogenase / alcohol dehydrogenase: adhE (IT882_05975); alcohol dehydrogenase, propanol-preferring: IT882_15850, IT882_16040.
